A KEGG organism pathway
Organism: Virgibacillus sp. 6R (Prokaryotes > Bacteria > Bacilli > Virgibacillus)
The steps and any description are KEGG's general ones. This genome's genes are matched to them by orthology.

## Interactions and regulation (reference wiring, genes placed by orthology)
  Orthophosphate is linked to the complex of BKP57_09125 [pstB] + BKP57_09120 [pstA] + BKP57_09115 [pstC] + BKP57_09110 [pstS] (relation type not given).
  Orthophosphoric monoester is linked to the complex of BKP57_07420 [phnC]/BKP57_09540 [phnC]/BKP57_17105 [phnC] + BKP57_07425 [phnE] group (BKP57_07425 [phnE], BKP57_07430 [phnE], BKP57_09530 [phnE], BKP57_09535 [phnE], BKP57_17110 [phnE], BKP57_17115 [phnE]) + BKP57_07415 [phnD]/BKP57_09545 [phnD]/BKP57_17100 [phnD] (relation type not given).
  Teichoic acid is linked to the complex of BKP57_07885 [tagH] + BKP57_07890 [tagG] (relation type not given).
  Molybdate is linked to the complex of BKP57_12635 [modB] + BKP57_10375 [modA]/BKP57_12630 [modA] (relation type not given).
  L-Cystine is linked to the complex of BKP57_05295 [tcyB] + BKP57_05300 [tcyA] (relation type not given).
  L-Arginine/L-Lysine/L-Histidine is linked to the complex of BKP57_14640 [artP] + BKP57_14645 [artQ] + BKP57_14650 [artR] (relation type not given).
  Maltose/Maltodextrin is linked to BKP57_04060 [msmX]/BKP57_09610 [msmX] (relation type not given).
  Betaine/Choline/L-Proline is linked to the complex of BKP57_03935 [proV] + BKP57_03930 [proW] + BKP57_03920 [proX]/BKP57_03925 [proX]/BKP57_06850 [proX] (relation type not given).
  Betaine/Choline/L-Proline is linked to the complex of BKP57_09830 [opuA]/BKP57_20730 [opuA] + BKP57_09835 [opuBD]/BKP57_09845 [opuBD] + BKP57_09840 [opuC]/BKP57_20735 [opuC] (relation type not given).
  Galactose oligosaccharide/Cyclomaltodextrin/Maltodextrin is linked to the complex of BKP57_04060 [msmX]/BKP57_09610 [msmX] + BKP57_17190 [ganQ] + BKP57_17185 [ganP] + BKP57_17180 [cycB] (relation type not given).
  L-Valine/L-Leucine/L-Isoleucine is linked to BKP57_06140 [livK] (relation type not given).
  Melibiose/Raffinose/Isomaltotriose is linked to the complex of BKP57_04060 [msmX]/BKP57_09610 [msmX] + BKP57_12920 [msmG] + BKP57_12925 [msmF] + BKP57_12930 [msmE] (relation type not given).
  Mannitol/D-Sorbitol is linked to BKP57_04060 [msmX]/BKP57_09610 [msmX] (relation type not given).
  D-Methionine is linked to the complex of BKP57_10580 [metN]/BKP57_18175 [metN] + BKP57_10585 [metI]/BKP57_18180 [metI] + BKP57_10590 [metQ]/BKP57_18185 [metQ] (relation type not given).
  Sucrose/Maltose/alpha,alpha-Trehalose is linked to BKP57_04060 [msmX]/BKP57_09610 [msmX] (relation type not given).
  Dipeptide is linked to the complex of BKP57_08195 [dppD] + BKP57_08200 [dppC] + BKP57_08205 [dppB1] + BKP57_08190 [dppE] (relation type not given).
  N-Acetyl-D-glucosamine is linked to the complex of BKP57_16775 [ngcG] + BKP57_16770 [ngcF] + BKP57_16765 [ngcE] (relation type not given).
  Cellobiose is linked to BKP57_04060 [msmX]/BKP57_09610 [msmX] (relation type not given).
  Chitobiose is linked to the complex of BKP57_17265 [chiG] + BKP57_17260 [chiF] + BKP57_17255 [chiE] (relation type not given).
  alpha-1,5-L-Arabinobiose/alpha-1,5-L-Arabinotriose/alpha-1,5-L-Arabinotetraose is linked to BKP57_04060 [msmX]/BKP57_09610 [msmX] (relation type not given).
  Chitobiose is linked to BKP57_04060 [msmX]/BKP57_09610 [msmX] (relation type not given).
  Manganese is linked to the complex of BKP57_09945 [mntA] + BKP57_09940 [mntB] + BKP57_09935 [mntC] (relation type not given).
  D-Glucose/D-Mannose is linked to BKP57_04060 [msmX]/BKP57_09610 [msmX] (relation type not given).
  Adenosine/Inosine/Uridine is linked to the complex of BKP57_20205 [bmpA] + BKP57_20220 [nupC] + BKP57_20210 [nupA] + BKP57_20215 [nupB] (relation type not given).
  Zinc cation is linked to the complex of BKP57_18120 [znuC] + BKP57_18115 [znuB] + BKP57_18125 [znuA] (relation type not given).
  Zinc cation/Manganese/Fe2+ is linked to the complex of BKP57_09475 [troB] + BKP57_09485 [troD] + BKP57_09480 [troC] + BKP57_09470 [troA] (relation type not given).
  AI-2/D-Ribose/D-Xylose is linked to the complex of BKP57_06950 [rbsA] + rbsC + BKP57_06940 [rbsB] (relation type not given).
  Biotin is linked to BKP57_03140 [bioY]/BKP57_14740 [bioY] (relation type not given).
  Biotin is linked to the complex of BKP57_11515 [ecfT]/BKP57_13000 [ecfT] + BKP57_11505 [ecfA1] + BKP57_03140 [bioY]/BKP57_14740 [bioY] + BKP57_11510 [ecfA2] (relation type not given).
  sn-Glycerol 3-phosphate is linked to the complex of BKP57_18665 [ugpC] + BKP57_18675 [ugpE] + BKP57_18670 [ugpA] + BKP57_18680 [ugpB] (relation type not given).

## Genes
  BKP57_10375: molybdate ABC transporter substrate-binding protein [K02020]
  BKP57_12630: molybdate ABC transporter substrate-binding protein [K02020]
  BKP57_12635: molybdenum ABC transporter permease subunit [K02018]
  BKP57_03920: glycine/betaine ABC transporter [K02002]
  BKP57_03925: glycine/betaine ABC transporter substrate-binding protein [K02002]
  BKP57_06850: glycine/betaine ABC transporter [K02002]
  BKP57_03930: glycine/betaine ABC transporter [K02001]
  BKP57_03935: glycine betaine/L-proline ABC transporter ATP-binding protein [K02000; EC 7.6.2.9]
  BKP57_09840: osmoprotectant ABC transporter substrate-binding protein [K05845]
  BKP57_20735: glycine/betaine ABC transporter permease [K05845]
  BKP57_09835: choline ABC transporter permease [K05846]
  BKP57_09845: amino acid ABC transporter permease [K05846]
  BKP57_09830: glycine/betaine ABC transporter ATP-binding protein [K05847; EC 7.6.2.9]
  BKP57_20730: choline ABC transporter ATP-binding protein [K05847; EC 7.6.2.9]
  BKP57_04060: sugar ABC transporter ATP-binding protein [K10112; EC 7.5.2.-]
  BKP57_09610: sugar ABC transporter ATP-binding protein [K10112; EC 7.5.2.-]
  BKP57_17180: ABC transporter substrate-binding protein [K15770]
  BKP57_17185: sugar ABC transporter permease [K15771]
  BKP57_17190: sugar ABC transporter permease [K15772]
  BKP57_12930: ABC transporter substrate-binding protein [K10117]
  BKP57_12925: sugar ABC transporter permease [K10118]
  BKP57_12920: ABC transporter permease [K10119]
  BKP57_16765: carbohydrate ABC transporter substrate-binding protein [K10200]
  BKP57_16770: ABC transporter permease [K10201]
  BKP57_16775: ABC transporter [K10202]
  BKP57_17255: sugar ABC transporter substrate-binding protein [K17244]
  BKP57_17260: lactose ABC transporter permease [K17245]
  BKP57_17265: sugar ABC transporter permease [K17246]
  BKP57_20205: BMP family ABC transporter substrate-binding protein [K07335]
  BKP57_20215: branched-chain amino acid ABC transporter permease [K23535]
  BKP57_20220: sugar ABC transporter permease [K23536]
  BKP57_20210: heme ABC transporter ATP-binding protein [K23537]
  BKP57_06940: D-ribose ABC transporter substrate-binding protein [K10439]
  rbsC (BKP57_06945): ribose ABC transporter permease [K10440]
  BKP57_06950: D-xylose ABC transporter ATP-binding protein [K10441; EC 7.5.2.7]
  BKP57_06955: D-ribose pyranase [K06726; EC 5.4.99.62]
  BKP57_18680: ABC transporter substrate-binding protein [K05813]
  BKP57_18670: glycerol-3-phosphate ABC transporter permease [K05814]
  BKP57_18675: glycerol-3-phosphate ABC transporter permease [K05815]
  BKP57_18665: glycerol-3-phosphate ABC transporter ATP-binding protein [K05816; EC 7.6.2.10]
  BKP57_09110: phosphate ABC transporter phosphate-binding protein [K02040]
  BKP57_09115: phosphate ABC transporter permease subunit PstC [K02037]
  BKP57_09120: phosphate ABC transporter, permease protein PstA [K02038]
  BKP57_09125: phosphate ABC transporter ATP-binding protein [K02036; EC 7.3.2.1]
  BKP57_07415: phosphonate ABC transporter substrate-binding protein [K02044]
  BKP57_09545: phosphonate ABC transporter substrate-binding protein [K02044]
  BKP57_17100: phosphonate-binding protein [K02044]
  BKP57_07425: phosphonate ABC transporter, permease protein PhnE [K02042]
  BKP57_07430: phosphonate ABC transporter, permease protein PhnE [K02042]
  BKP57_09530: phosphonate ABC transporter permease [K02042]
  BKP57_09535: phosphonate ABC transporter permease [K02042]
  BKP57_17110: phosphonate ABC transporter, permease protein PhnE [K02042]
  BKP57_17115: phosphonate ABC transporter, permease protein PhnE [K02042]
  BKP57_07420: phosphonate ABC transporter ATP-binding protein [K02041; EC 7.3.2.2]
  BKP57_09540: phosphonate ABC transporter ATP-binding protein [K02041; EC 7.3.2.2]
  BKP57_17105: phosphonate ABC transporter ATP-binding protein [K02041; EC 7.3.2.2]
  BKP57_05300: amino acid ABC transporter substrate-binding protein [K02424]
  BKP57_05295: cysteine ABC transporter permease [K10009]
  BKP57_14640: ABC transporter substrate-binding protein [K23059]
  BKP57_14645: arginine ABC transporter permease [K17077]
  BKP57_14650: peptide ABC transporter ATP-binding protein [K23060; EC 7.4.2.1]
  BKP57_06140: hypothetical protein [K01999]
  BKP57_10590: methionine ABC transporter substrate-binding protein [K02073]
  BKP57_18185: methionine ABC transporter substrate-binding protein [K02073]
  BKP57_10585: methionine ABC transporter permease [K02072]
  BKP57_18180: methionine ABC transporter permease [K02072]
  BKP57_10580: phosphate ABC transporter ATP-binding protein [K02071]
  BKP57_18175: methionine ABC transporter ATP-binding protein [K02071]
  BKP57_08190: oligopeptide ABC transporter substrate-binding protein [K16199]
  BKP57_08205: peptide ABC transporter permease [K16200]
  BKP57_08200: diguanylate cyclase [K16201]
  BKP57_08195: peptide ABC transporter ATP-binding protein [K16202]
  BKP57_09935: zinc ABC transporter substrate-binding protein [K19975]
  BKP57_09940: manganese ABC transporter permease [K19976]
  BKP57_09945: manganese transporter [K19973; EC 7.2.2.5]
  BKP57_18125: adhesin [K09815]
  BKP57_18115: metal ABC transporter permease [K09816]
  BKP57_18120: zinc ABC transporter ATP-binding protein [K09817; EC 7.2.2.20]
  BKP57_09470: manganese transporter [K11707]
  BKP57_09480: manganese ABC transporter [K11708]
  BKP57_09485: iron ABC transporter [K11709]
  BKP57_09475: manganese ABC transporter ATP-binding protein [K11710; EC 7.2.2.5]
  BKP57_03140: BioY family transporter [K03523]
  BKP57_14740: BioY family transporter [K03523]
  BKP57_11515: transporter [K16785]
  BKP57_13000: hypothetical protein [K16785]
  BKP57_11505: energy-coupling factor transporter ATPase [K16786; EC 7.-.-.-]
  BKP57_11510: energy-coupling factor transporter ATPase [K16787; EC 7.-.-.-]
  BKP57_07890: teichoic acid ABC transporter permease [K09692]
  BKP57_07885: hypothetical protein [K09693; EC 7.5.2.4]
  BKP57_05865: hypothetical protein [K20491]
  BKP57_05860: hypothetical protein [K20492]
  BKP57_05870: lantibiotic ABC transporter ATP-binding protein [K20490]
  BKP57_17560: cell division protein FtsX [K09811]
  BKP57_17555: cell division ATP-binding protein FtsE [K09812]
  BKP57_04160: multidrug ABC transporter permease/ATP-binding protein [K18889]
  BKP57_19145: multidrug ABC transporter ATP-binding protein [K18889]
  BKP57_04155: multidrug ABC transporter permease [K18890]
  BKP57_19150: multidrug ABC transporter ATP-binding protein [K18890]
  BKP57_13650: multidrug ABC transporter permease [K18104; EC 7.6.2.2]
  BKP57_03465: ABC transporter ATP-binding protein [K18887]
  BKP57_03470: multidrug ABC transporter ATP-binding protein [K18888]
  BKP57_04795: thiol reductant ABC exporter subunit CydC [K16012]
  BKP57_13615: thiol reductant ABC exporter subunit CydC [K16012]
  BKP57_04790: thiol reductant ABC exporter subunit CydD [K16013]
  BKP57_13610: thiol reductant ABC exporter subunit CydD [K16013]
  BKP57_13715: ABC transporter [K19349]

Name of this pathway: ABC transporters - Virgibacillus sp. 6R
KEGG pathway vig02010
Class: Environmental Information Processing > Membrane transport
